Organism: Undibacter mobilis. Proteins placed by automatic annotation (unreviewed entries).

Member: molybdopterin synthase (EC 2.8.1.12). Genes: DXH78_10055 (A0A371BB79)
  2 [molybdopterin-synthase sulfur-carrier protein]-C-terminal-Gly-aminoethanethioate + cyclic pyranopterin phosphate + H2O = molybdopterin + 2 [molybdopterin-synthase sulfur-carrier protein]-C-terminal Gly-Gly + 2 H(+) [RHEA:26333]
Member: molybdopterin molybdotransferase (EC 2.10.1.1). Genes: DXH78_18495 (A0A371B114), DXH78_06930 (A0A371B9S5), DXH78_06915 (A0A371B9V5), DXH78_06920 (A0A371BDT2)
  adenylyl-molybdopterin + molybdate = Mo-molybdopterin + AMP + H(+) [RHEA:35047]
Member: GTP 3',8-cyclase (EC 4.1.99.22). Genes: moaA (DXH78_15285, A0A371B341)
  GTP + AH2 + S-adenosyl-L-methionine = (8S)-3',8-cyclo-7,8-dihydroguanosine 5'-triphosphate + 5'-deoxyadenosine + L-methionine + A + H(+) [RHEA:49576]
Member: cyclic pyranopterin monophosphate synthase (EC 4.6.1.17). Genes: moaC (DXH78_18490, A0A371B184)
  (8S)-3',8-cyclo-7,8-dihydroguanosine 5'-triphosphate = cyclic pyranopterin phosphate + diphosphate [RHEA:49580]
Other members. Genes: moaB (DXH78_17270, A0A371B4B7)

Pathway: molybdopterin biosynthesis (cofactor biosynthesis) in Undibacter mobilis.
